Pathway: Cysteine and methionine metabolism - Longicatena caecimuris
KEGG pathway lcg00270
Organism: Longicatena caecimuris (Prokaryotes > Bacteria > other Bacillota > Longicatena)
Genes are placed on KEGG's reference pathway by orthology. The organism may not use every step.
Class: Metabolism > Amino acid metabolism

## Cysteine biosynthesis, serine => cysteine (module M00021, complete in this genome)
Step 1: L-Serine <=> O-Acetyl-L-serine. L-Serine + Acetyl-CoA <=> O-Acetyl-L-serine + CoA (R00586, EC 2.3.1.30). Catalysed by serine O-acetyltransferase: cysE (L3BBH23_18200).
Step 2: O-Acetyl-L-serine + Hydrogen sulfide => L-Cysteine. O-Acetyl-L-serine + Hydrogen sulfide <=> L-Cysteine + Acetate (R00897, EC 2.5.1.47). Catalysed by cysteine synthase: cysK (L3BBH23_18210).

## Methionine biosynthesis, aspartate => homoserine => methionine (module M00017, partly present)
Step 1: L-Aspartate => 4-Phospho-L-aspartate. ATP + L-Aspartate <=> ADP + 4-Phospho-L-aspartate (R00480, EC 2.7.2.4). Catalysed by aspartate kinase: lysC_2 (L3BBH23_24800), lysC_1 (L3BBH23_01570), L3BBH23_05820.
Step 2: 4-Phospho-L-aspartate => L-Aspartate 4-semialdehyde. L-Aspartate 4-semialdehyde + Orthophosphate + NADP+ <=> 4-Phospho-L-aspartate + NADPH + H+ (R02291, EC 1.2.1.11). Catalysed by aspartate-semialdehyde dehydrogenase: L3BBH23_24810.
Step 3: L-Aspartate 4-semialdehyde <=> L-Homoserine. L-Homoserine + NAD+ <=> L-Aspartate 4-semialdehyde + NADH + H+ (R01773, EC 1.1.1.3). Catalysed by homoserine dehydrogenase: L3BBH23_24790. Alternatively: L-Homoserine + NADP+ <=> L-Aspartate 4-semialdehyde + NADPH + H+ (R01775, EC 1.1.1.3). Catalysed by homoserine dehydrogenase: L3BBH23_24790.
Step 4: L-Homoserine <=> O-Succinyl-L-homoserine. Succinyl-CoA + L-Homoserine <=> CoA + O-Succinyl-L-homoserine (R01777, EC 2.3.1.46). Catalysed by homoserine O-succinyltransferase/O-acetyltransferase: metA (L3BBH23_16510).
Step 5: O-Succinyl-L-homoserine => L-Cystathionine. Reaction R03260. No gene is listed for this step.
Step 6: From the product of step 3: L-Homoserine => O-Phospho-L-homoserine. ATP + L-Homoserine <=> ADP + O-Phospho-L-homoserine (R01771, EC 2.7.1.39). Catalysed by homoserine kinase: thrB (L3BBH23_24770).
Step 7: O-Phospho-L-homoserine => L-Cystathionine. Reaction R13363. No gene is listed for this step.
Step 8: L-Cystathionine => L-Homocysteine. L-Cystathionine + H2O <=> L-Homocysteine + Ammonia + Pyruvate (R01286, EC 4.4.1.13). Catalysed by cysteine-S-conjugate beta-lyase: PatB (L3BBH23_07470), malY (L3BBH23_07980).
Step 9: L-Homocysteine => L-Methionine. 5-Methyltetrahydrofolate + L-Homocysteine <=> Tetrahydrofolate + L-Methionine (R00946, EC 2.1.1.13). Catalysed by 5-methyltetrahydrofolate--homocysteine methyltransferase: metH (L3BBH23_22990); methionine synthase / methylenetetrahydrofolate reductase (NADH): L3BBH23_22970.

## Cysteine biosynthesis, methionine => cysteine (module M00609, partly present)
Step 1: L-Methionine => S-Adenosyl-L-methionine. Orthophosphate + Diphosphate + S-Adenosyl-L-methionine <=> ATP + L-Methionine + H2O (R00177, EC 2.5.1.6). Catalysed by S-adenosylmethionine synthetase: metK_2 (L3BBH23_28580), metK_1 (L3BBH23_00610).
Step 2: S-Adenosyl-L-methionine <=> S-Adenosyl-L-homocysteine (R10404, EC 2.1.1.-). Catalysed by putative AdoMet-dependent methyltransferase: L3BBH23_12560.
Step 3: S-Adenosyl-L-homocysteine => S-Ribosyl-L-homocysteine. S-Adenosyl-L-homocysteine + H2O <=> S-Ribosyl-L-homocysteine + Adenine (R00194, EC 3.2.2.9). Catalysed by adenosylhomocysteine nucleosidase: mtnN (L3BBH23_15930).
Step 4: S-Ribosyl-L-homocysteine => L-Homocysteine. S-Ribosyl-L-homocysteine <=> (S)-4,5-Dihydroxypentane-2,3-dione + L-Homocysteine (R01291, EC 4.4.1.21). Catalysed by S-ribosylhomocysteine lyase: luxS (L3BBH23_01980).
Step 5: L-Homocysteine => L-Cystathionine. Reaction R10305. No gene is listed for this step.
Step 6: L-Cystathionine <=> L-Cysteine. Reaction R01001. No gene is listed for this step.

## Further reactions
* 5'-Methylthioadenosine => 5-Methylthio-D-ribose. 5'-Methylthioadenosine + H2O <=> Adenine + 5-Methylthio-D-ribose (R01401, EC 3.2.2.9). Catalysed by adenosylhomocysteine nucleosidase: mtnN.
* 5'-Methylthioadenosine => S-Methyl-5-thio-D-ribose 1-phosphate. 5'-Methylthioadenosine + Orthophosphate <=> Adenine + S-Methyl-5-thio-D-ribose 1-phosphate (R01402, EC 2.4.2.28). Catalysed by purine-nucleoside/S-methyl-5'-thioadenosine phosphorylase / adenosine deaminase: ylmD (L3BBH23_10940).
* Methanethiol => L-Methionine. O-Acetyl-L-homoserine + Methanethiol <=> L-Methionine + Acetate (R00651, EC 2.5.1.49). Catalysed by O-acetylhomoserine (thiol)-lyase: L3BBH23_16520.
* 5'-Methylthioadenosine => 5'-S-Methyl-5'-thioinosine. 5'-Methylthioadenosine + H2O <=> 5'-S-Methyl-5'-thioinosine + Ammonia (R09660, EC 3.5.4.31). Catalysed by 5-methylthioadenosine/S-adenosylhomocysteine deaminase: L3BBH23_19970.
* S-Inosyl-L-homocysteine => S-Adenosyl-L-homocysteine. S-Adenosyl-L-homocysteine + H2O <=> S-Inosyl-L-homocysteine + Ammonia (R00193, EC 3.5.4.28). Catalysed by 5-methylthioadenosine/S-adenosylhomocysteine deaminase: L3BBH23_19970.
* L-Homoserine => O-Acetyl-L-homoserine. Acetyl-CoA + L-Homoserine <=> CoA + O-Acetyl-L-homoserine (R01776, EC 2.3.1.31). Catalysed by homoserine O-succinyltransferase/O-acetyltransferase: metA.
* O-Acetyl-L-homoserine => L-Homocysteine. O-Acetyl-L-homoserine + Hydrogen sulfide <=> L-Homocysteine + Acetate (R01287, EC 2.5.1.49). Catalysed by O-acetylhomoserine (thiol)-lyase: L3BBH23_16520.
* O-Acetyl-L-homoserine => L-Homocysteine. O-Acetyl-L-homoserine + Thiosulfate + Thioredoxin + H+ <=> L-Homocysteine + Sulfite + Thioredoxin disulfide + Acetate (R02026). Catalysed by O-acetylhomoserine (thiol)-lyase: L3BBH23_16520.
* 2-Oxobutanoate <=> (S)-2-Aminobutanoate. (S)-2-Aminobutanoate + 2-Oxoglutarate <=> 2-Oxobutanoate + L-Glutamate (R10991, EC 2.6.1.42). Catalysed by branched-chain amino acid aminotransferase: ilvE (L3BBH23_11590).
* L-Cysteine <=> Pyruvate. L-Cysteine + H2O <=> Hydrogen sulfide + Pyruvate + Ammonia (R00782, EC 4.4.1.13). Catalysed by cysteine-S-conjugate beta-lyase: PatB, malY.
* Mercaptopyruvate => 3-Mercaptolactate. 3-Mercaptolactate + NAD+ <=> Mercaptopyruvate + NADH + H+ (R03104, EC 1.1.1.27). Catalysed by L-lactate dehydrogenase: ldh2 (L3BBH23_21270).
* L-Cystine => Thiocysteine. L-Cystine + H2O <=> Pyruvate + Ammonia + Thiocysteine (R02408, EC 4.4.1.13). Catalysed by cysteine-S-conjugate beta-lyase: PatB, malY.
* L-Serine => Dehydroalanine. L-Serine <=> Dehydroalanine + H2O (R00590, EC 4.3.1.17). Catalysed by L-serine dehydratase: L3BBH23_12960.
* O-Phospho-L-serine <=> 3-Phosphonooxypyruvate. O-Phospho-L-serine + 2-Oxoglutarate <=> 3-Phosphonooxypyruvate + L-Glutamate (R04173, EC 2.6.1.52). Catalysed by phosphoserine aminotransferase: L3BBH23_22800.
* 3-Phosphonooxypyruvate <=> 3-Phospho-D-glycerate. 3-Phospho-D-glycerate + NAD+ <=> 3-Phosphonooxypyruvate + NADH + H+ (R01513, EC 1.1.1.95). Catalysed by D-3-phosphoglycerate dehydrogenase / 2-oxoglutarate reductase: L3BBH23_22790.
* O-Phospho-L-serine => L-Cysteine. O-Phospho-L-serine + Hydrogen sulfide <=> L-Cysteine + Orthophosphate (R07274, EC 2.5.1.47). Catalysed by cysteine synthase: cysK.
* L-Methionine S-oxide => L-Methionine. L-Methionine + Thioredoxin disulfide + H2O <=> L-Methionine S-oxide + Thioredoxin (R02025, EC 1.8.4.14). Catalysed by L-methionine (R)-S-oxide reductase: L3BBH23_05900.

## Modules complete in this genome
* Cysteine biosynthesis, serine => cysteine (M00021)
